# Protein processing in endoplasmic reticulum - Verminephrobacter eiseniae
KEGG pathway vei04141
Organism: Verminephrobacter eiseniae (Prokaryotes > Bacteria > Betaproteobacteria > Verminephrobacter)
The steps and any description are KEGG's general ones. This genome's genes are matched to them by orthology.
Class: Genetic Information Processing > Folding, sorting and degradation

The endoplasmic reticulum (ER) is a subcellular organelle where proteins are folded with the help of lumenal chaperones. Newly synthesized peptides enter the ER via the sec61 pore and are glycosylated. Correctly folded proteins are packaged into transport vesicles that shuttle them to the Golgi complex. Misfolded proteins are retained within the ER lumen in complex with molecular chaperones. Proteins that are terminally misfolded bind to BiP and are directed toward degradation through the proteasome in a process called ER-associated degradation (ERAD). Accumulation of misfolded proteins in the ER causes ER stress and activates a signaling pathway called the unfolded protein response (UPR). In certain severe situations, however, the protective mechanisms activated by the UPR are not sufficient to restore normal ER function and cells die by apoptosis.

Genes
  Veis_0484: heat shock protein Hsp90 [K04079]
  Veis_1656: heat shock protein Hsp20 [K13993]
